UMP biosynthesis via salvage pathway in Aquabacterium lacunae

Class: Pyrimidine metabolism. Proteins placed by automatic annotation (unreviewed entries).

Sub-pathway: UMP from uracil
Step 1 of 1: uracil phosphoribosyltransferase (EC 2.4.2.9). Genes: upp (EYS42_02480, A0A4Q9H674)
  UMP + diphosphate = 5-phospho-alpha-D-ribose 1-diphosphate + uracil [RHEA:13017]
